Regulon: Do021805.1 targets
Species: Dichanthelium oligosanthes
Database: PlantRegMap
Method: promoter scan with the factor's binding motif, no further support

Genes with the motif in their promoter (608):
Do005087.1 Do005168.1 Do016795.1 Do025267.1 Do028368.1 Do011708.1 Do004863.1 Do001109.1 Do014191.1 Do010725.1 Do027056.1 Do004987.1 Do005621.1 Do010834.1 Do020774.1 Do007831.1 Do002283.1 Do028950.1 Do021640.1 Do013474.1 Do013438.1 Do009323.1 Do019048.1 Do018878.1 Do022520.1
Do003234.1 Do006463.1 Do028722.1 Do026603.1 Do003931.1 Do009150.1 Do007199.1 Do012618.1 Do021322.1 Do009785.1 Do002047.1 Do004849.1 Do026405.1 Do012361.1 Do004241.1 Do022052.1 Do018688.1 Do004031.1 Do012427.1 Do023121.1 Do025484.1 Do012150.1 Do008661.1 Do010501.1 Do021709.1
Do004217.1 Do021408.1 Do008328.1 Do002555.1 Do004423.1 Do018968.1 Do004860.1 Do002794.1 Do028956.1 Do000792.1 Do004591.1 Do023018.1 Do020472.1 Do012654.1 Do015522.1 Do011901.1 Do008371.1 Do008215.1 Do011463.1 Do028801.1 Do009568.1 Do009133.1 Do028027.1 Do026620.1 Do018989.1
Do029023.1 Do015832.1 Do017572.1 Do027415.1 Do003642.1 Do016695.1 Do026332.1 Do012384.1 Do022749.1 Do017986.1 Do012522.1 Do013359.1 Do021589.1 Do005649.1 Do029234.1 Do011514.1 Do011209.1 Do002600.1 Do008090.1 Do005692.1 Do007937.1 Do016723.1 Do018471.1 Do017084.1 Do002096.1
Do017549.1 Do003456.1 Do020616.1 Do005111.1 Do026019.1 Do015060.1 Do010655.1 Do003989.1 Do022506.1 Do005285.1 Do002368.1 Do004427.1 Do026828.1 Do028489.1 Do015100.1 Do028961.1 Do019391.1 Do026730.1 Do021313.1 Do027232.1 Do004586.1 Do003566.1 Do029817.1 Do010242.1 Do013185.1
Do025770.1 Do012362.1 Do012770.1 Do029707.1 Do026857.1 Do018580.1 Do007782.1 Do001909.1 Do020726.1 Do012760.1 Do003675.1 Do000289.1 Do004300.1 Do004919.1 Do012314.1 Do029482.1 Do015640.1 Do014404.1 Do011519.1 Do003058.1 Do000131.1 Do019007.1 Do016702.1 Do004366.1 Do017820.1
Do004723.1 Do010329.1 Do025912.1 Do012115.1 Do008701.1 Do025019.1 Do028380.1 Do014732.1 Do019793.1 Do027600.1 Do001858.1 Do025455.1 Do014698.1 Do001967.1 Do022277.1 Do028554.1 Do016977.1 Do011298.1 Do020821.1 Do025825.1 Do027391.1 Do020455.1 Do018708.1 Do019513.1 Do025035.1
Do029199.1 Do020271.1 Do027515.1 Do003951.1 Do027906.1 Do012174.1 Do018482.1 Do025159.1 Do028708.1 Do027882.1 Do025532.1 Do006647.1 Do029407.1 Do008277.1 Do011464.1 Do028307.1 Do016069.1 Do013316.1 Do006810.1 Do018070.1 Do023214.1 Do021623.1 Do000889.1 Do006039.1 Do019140.1
Do013942.1 Do008089.1 Do019111.1 Do000177.1 Do004783.1 Do021652.1 Do020314.1 Do018990.1 Do006108.1 Do027379.1 Do005973.1 Do016471.1 Do008955.1 Do011387.1 Do001235.1 Do007939.1 Do017310.1 Do013702.1 Do009176.1 Do021649.1 Do025480.1 Do016691.1 Do013156.1 Do030142.1 Do027134.1
Do024528.1 Do010162.1 Do011319.1 Do026276.1 Do022523.1 Do001366.1 Do028991.1 Do016652.1 Do008592.1 Do028901.1 Do020823.1 Do008562.1 Do016146.1 Do021348.1 Do007048.1 Do006736.1 Do017505.1 Do028049.1 Do007881.1 Do019700.1 Do004782.1 Do027986.1 Do025148.1 Do015279.1 Do026702.1
Do018976.1 Do023922.1 Do004438.1 Do028353.1 Do028838.1 Do015834.1 Do021002.1 Do024938.1 Do006103.1 Do018628.1 Do023408.1 Do027231.1 Do024220.1 Do028933.1 Do003299.1 Do008638.1 Do028114.1 Do002823.1 Do028746.1 Do015098.1 Do008815.1 Do006295.1 Do010204.1 Do011316.1 Do022438.1
Do020493.1 Do000846.1 Do029758.1 Do022870.1 Do002105.1 Do015437.1 Do000273.1 Do009674.1 Do011328.1 Do026821.1 Do028747.1 Do016803.1 Do002005.1 Do012756.1 Do018132.1 Do011569.1 Do013620.1 Do018424.1 Do015355.1 Do003313.1 Do015538.1 Do015074.1 Do013837.1 Do027698.1 Do021559.1
Do008913.1 Do010772.1 Do028523.1 Do014307.1 Do019972.1 Do015301.1 Do023961.1 Do022558.1 Do006141.1 Do001585.1 Do007635.1 Do007707.1 Do025131.1 Do026314.1 Do023629.1 Do015390.1 Do013652.1 Do009107.1 Do028134.1 Do013965.1 Do009871.1 Do003118.1 Do014178.1 Do004150.1 Do011637.1
Do014372.1 Do029188.1 Do012014.1 Do014793.1 Do022120.1 Do025712.1 Do006963.1 Do023329.1 Do018297.1 Do014021.1 Do005838.1 Do012271.1 Do012731.1 Do013092.1 Do029558.1 Do002342.1 Do020945.1 Do017019.1 Do021159.1 Do025588.1 Do018455.1 Do024587.1 Do012210.1 Do010597.1 Do013593.1
Do024205.1 Do026539.1 Do023788.1 Do020736.1 Do021379.1 Do000631.1 Do018465.1 Do028421.1 Do020861.1 Do007191.1 Do018262.1 Do013717.1 Do008280.1 Do026766.1 Do017982.1 Do021914.1 Do019611.1 Do019003.1 Do008111.1 Do011222.1 Do010892.1 Do019594.1 Do001521.1 Do021523.1 Do002392.1
Do023729.1 Do009564.1 Do028097.1 Do012606.1 Do005288.1 Do008939.1 Do010282.1 Do008472.1 Do000562.1 Do027305.1 Do018429.1 Do015753.1 Do000485.1 Do019512.1 Do019239.1 Do008591.1 Do017140.1 Do026248.1 Do007806.1 Do020928.1 Do005105.1 Do013645.1 Do008983.1 Do016861.1 Do002434.1
Do022012.1 Do022639.1 Do019056.1 Do029521.1 Do017139.1 Do009036.1 Do019999.1 Do008391.1 Do019507.1 Do020110.1 Do018726.1 Do012015.1 Do022789.1 Do017329.1 Do014557.1 Do016415.1 Do013157.1 Do019808.1 Do017907.1 Do004433.1 Do019050.1 Do008575.1 Do018627.1 Do005076.1 Do024502.1
Do012575.1 Do017511.1 Do019476.1 Do020706.1 Do020619.1 Do019695.1 Do000599.1 Do008276.1 Do005181.1 Do009290.1 Do003411.1 Do022833.1 Do028393.1 Do002527.1 Do026066.1 Do026976.1 Do008037.1 Do026351.1 Do021296.1 Do013938.1 Do010070.1 Do017606.1 Do015561.1 Do000175.1 Do026508.1
Do009184.1 Do004986.1 Do029532.1 Do013472.1 Do029056.1 Do021883.1 Do005794.1 Do019514.1 Do008212.1 Do007280.1 Do019794.1 Do026525.1 Do011144.1 Do014254.1 Do021052.1 Do023838.1 Do020032.1 Do018067.1 Do011786.1 Do004152.1 Do001441.1 Do027526.1 Do000422.1 Do001507.1 Do013040.1
Do010341.1 Do027501.1 Do003305.1 Do005025.1 Do015170.1 Do017295.1 Do019637.1 Do017105.1 Do027181.1 Do003897.1 Do008322.1 Do018912.1 Do012876.1 Do017852.1 Do001690.1 Do018977.1 Do001720.1 Do011291.1 Do011261.1 Do019290.1 Do014705.1 Do028318.1 Do021215.1 Do020910.1 Do003476.1
Do004897.1 Do007400.1 Do027450.1 Do022508.1 Do013050.1 Do012728.1 Do008295.1 Do028863.1 Do019750.1 Do008444.1 Do005929.1 Do021602.1 Do029242.1 Do008156.1 Do003205.1 Do010610.1 Do002861.1 Do029472.1 Do029651.1 Do018941.1 Do008687.1 Do029985.1 Do026279.1 Do004291.1 Do028369.1
Do018812.1 Do015817.1 Do002488.1 Do017342.1 Do000376.1 Do018523.1 Do025660.1 Do003536.1 Do025093.1 Do020080.1 Do006797.1 Do024476.1 Do020632.1 Do013342.1 Do006685.1 Do005532.1 Do020967.1 Do021930.1 Do007097.1 Do004651.1 Do008261.1 Do025682.1 Do016030.1 Do021389.1 Do003655.1
Do000366.1 Do019874.1 Do021901.1 Do020166.1 Do023215.1 Do028699.1 Do019701.1 Do029928.1 Do007019.1 Do029280.1 Do000446.1 Do027097.1 Do015713.1 Do005759.1 Do027137.1 Do024318.1 Do012976.1 Do023803.1 Do023730.1 Do000936.1 Do015761.1 Do019832.1 Do012092.1 Do010868.1 Do021732.1
Do008016.1 Do027720.1 Do014643.1 Do023332.1 Do013550.1 Do021359.1 Do008698.1 Do016678.1 Do030038.1 Do023834.1 Do029443.1 Do012909.1 Do016019.1 Do026059.1 Do017315.1 Do008184.1 Do004579.1 Do004391.1 Do028968.1 Do002146.1 Do017026.1 Do010484.1 Do014356.1 Do017407.1 Do027100.1
Do007573.1 Do003604.1 Do010373.1 Do024680.1 Do016850.1 Do012958.1 Do023304.1 Do003306.1
